A KEGG organism pathway
Organism: Streptococcus oriscaviae (Prokaryotes > Bacteria > Bacilli > Streptococcus)
The steps and any description are KEGG's general ones. This genome's genes are matched to them by orthology.

## Reaction sequence 1 (genes listed for only part of it)
1) L-Aspartate => 4-Phospho-L-aspartate. ATP + L-Aspartate <=> ADP + 4-Phospho-L-aspartate (R00480, EC 2.7.2.4). Catalysed by aspartate kinase: INT76_05125.
2) 4-Phospho-L-aspartate => L-Aspartate 4-semialdehyde. L-Aspartate 4-semialdehyde + Orthophosphate + NADP+ <=> 4-Phospho-L-aspartate + NADPH + H+ (R02291, EC 1.2.1.11). Catalysed by aspartate-semialdehyde dehydrogenase: INT76_01940.
3) L-Aspartate 4-semialdehyde <=> L-Homoserine. L-Homoserine + NAD+ <=> L-Aspartate 4-semialdehyde + NADH + H+ (R01773, EC 1.1.1.3). Catalysed by homoserine dehydrogenase: INT76_01450. Alternatively: L-Homoserine + NADP+ <=> L-Aspartate 4-semialdehyde + NADPH + H+ (R01775, EC 1.1.1.3). Catalysed by homoserine dehydrogenase: INT76_01450.
4) L-Homoserine <=> O-Succinyl-L-homoserine. Succinyl-CoA + L-Homoserine <=> CoA + O-Succinyl-L-homoserine (R01777, EC 2.3.1.46). Catalysed by homoserine O-succinyltransferase/O-acetyltransferase: INT76_00290.
5) O-Succinyl-L-homoserine => L-Cystathionine. O-Succinyl-L-homoserine + L-Cysteine <=> L-Cystathionine + Succinate (R03260, EC 2.5.1.48). Catalysed by cystathionine gamma-synthase: INT76_03070.
6) From the product of step 3: L-Homoserine => O-Phospho-L-homoserine. ATP + L-Homoserine <=> ADP + O-Phospho-L-homoserine (R01771, EC 2.7.1.39). Catalysed by homoserine kinase: INT76_01455.
7) O-Phospho-L-homoserine => L-Cystathionine. Reaction R13363. No gene is listed for this step.
8) L-Cystathionine => L-Homocysteine. L-Cystathionine + H2O <=> L-Homocysteine + Ammonia + Pyruvate (R01286, EC 4.4.1.13). Catalysed by cysteine-S-conjugate beta-lyase: INT76_03065.
9) L-Homocysteine => L-Methionine. 5-Methyltetrahydrofolate + L-Homocysteine <=> Tetrahydrofolate + L-Methionine (R00946, EC 2.1.1.13). Catalysed by methionine synthase / methylenetetrahydrofolate reductase (NADH): INT76_08790. Alternatively: 5-Methyltetrahydropteroyltri-L-glutamate + L-Homocysteine <=> Tetrahydropteroyltri-L-glutamate + L-Methionine (R04405, EC 2.1.1.14). Catalysed by 5-methyltetrahydropteroyltriglutamate--homocysteine methyltransferase: metE (INT76_08795), metE (INT76_09555).

## Reaction sequence 2
1) L-Serine <=> O-Acetyl-L-serine. L-Serine + Acetyl-CoA <=> O-Acetyl-L-serine + CoA (R00586, EC 2.3.1.30). Catalysed by serine O-acetyltransferase: cysE (INT76_08340).
2) O-Acetyl-L-serine + Hydrogen sulfide => L-Cysteine. O-Acetyl-L-serine + Hydrogen sulfide <=> L-Cysteine + Acetate (R00897, EC 2.5.1.47). Catalysed by cysteine synthase: cysK (INT76_04350).

## Reaction sequence 3 (genes listed for only part of it)
1) L-Methionine => S-Adenosyl-L-methionine. Orthophosphate + Diphosphate + S-Adenosyl-L-methionine <=> ATP + L-Methionine + H2O (R00177, EC 2.5.1.6). Catalysed by S-adenosylmethionine synthetase: metK (INT76_03455), metK (INT76_08870).
2) S-Adenosyl-L-methionine => S-Adenosyl-L-homocysteine. Reaction R10404. No gene is listed for this step.
3) S-Adenosyl-L-homocysteine => S-Ribosyl-L-homocysteine. S-Adenosyl-L-homocysteine + H2O <=> S-Ribosyl-L-homocysteine + Adenine (R00194, EC 3.2.2.9). Catalysed by adenosylhomocysteine nucleosidase: INT76_09960.
4) S-Ribosyl-L-homocysteine => L-Homocysteine. S-Ribosyl-L-homocysteine <=> (S)-4,5-Dihydroxypentane-2,3-dione + L-Homocysteine (R01291, EC 4.4.1.21). Catalysed by S-ribosylhomocysteine lyase: INT76_04435.
5) L-Homocysteine => L-Cystathionine. Reaction R10305. No gene is listed for this step.
6) L-Cystathionine <=> L-Cysteine. Reaction R01001. No gene is listed for this step.

## Further reactions
* S-Adenosylmethioninamine => 5'-Methylthioadenosine. S-Adenosylmethioninamine + Putrescine <=> 5'-Methylthioadenosine + Spermidine (R01920, EC 2.5.1.16). Catalysed by spermidine synthase: speE (INT76_00755).
* 5'-Methylthioadenosine => 5-Methylthio-D-ribose. 5'-Methylthioadenosine + H2O <=> Adenine + 5-Methylthio-D-ribose (R01401, EC 3.2.2.9). Catalysed by adenosylhomocysteine nucleosidase: INT76_09960.
* S-Adenosyl-L-methionine => S-Adenosyl-L-homocysteine. S-Adenosyl-L-methionine + DNA cytosine <=> S-Adenosyl-L-homocysteine + 5-Methylcytosine in DNA (R04858, EC 2.1.1.37). Catalysed by DNA (cytosine-5)-methyltransferase 1: INT76_07570, INT76_08060, dcm (INT76_08890).
* Methanethiol => L-Methionine. O-Acetyl-L-homoserine + Methanethiol <=> L-Methionine + Acetate (R00651, EC 2.5.1.49). Catalysed by O-acetylhomoserine (thiol)-lyase: INT76_01800.
* L-Homocysteine => L-Methionine. S-Methyl-L-methionine + L-Homocysteine <=> 2 L-Methionine (R11063, EC 2.1.1.10). Catalysed by homocysteine S-methyltransferase: mmuM (INT76_07985).
* L-Homoserine => O-Acetyl-L-homoserine. Acetyl-CoA + L-Homoserine <=> CoA + O-Acetyl-L-homoserine (R01776, EC 2.3.1.31). Catalysed by homoserine O-succinyltransferase/O-acetyltransferase: INT76_00290.
* O-Acetyl-L-homoserine => L-Homocysteine. O-Acetyl-L-homoserine + Hydrogen sulfide <=> L-Homocysteine + Acetate (R01287, EC 2.5.1.49). Catalysed by O-acetylhomoserine (thiol)-lyase: INT76_01800.
* O-Acetyl-L-homoserine => L-Homocysteine. O-Acetyl-L-homoserine + Thiosulfate + Thioredoxin + H+ <=> L-Homocysteine + Sulfite + Thioredoxin disulfide + Acetate (R02026). Catalysed by cystathionine gamma-synthase: INT76_03070; O-acetylhomoserine (thiol)-lyase: INT76_01800.
* O-Acetyl-L-homoserine => L-Cystathionine. O-Acetyl-L-homoserine + L-Cysteine <=> L-Cystathionine + Acetate (R03217, EC 2.5.1.48). Catalysed by cystathionine gamma-synthase: INT76_03070.
* O-Succinyl-L-homoserine => 2-Oxobutanoate. O-Succinyl-L-homoserine + H2O <=> 2-Oxobutanoate + Succinate + Ammonia (R00999, EC 2.5.1.48). Catalysed by cystathionine gamma-synthase: INT76_03070.
* 2-Oxobutanoate <=> (S)-2-Aminobutanoate. (S)-2-Aminobutanoate + 2-Oxoglutarate <=> 2-Oxobutanoate + L-Glutamate (R10991, EC 2.6.1.42). Catalysed by branched-chain amino acid aminotransferase: INT76_01180.
* O-Succinyl-L-homoserine => L-Homocysteine. O-Succinyl-L-homoserine + Hydrogen sulfide <=> L-Homocysteine + Succinate (R01288, EC 2.5.1.48). Catalysed by cystathionine gamma-synthase: INT76_03070.
* L-Cysteine <=> Pyruvate. L-Cysteine + H2O <=> Hydrogen sulfide + Pyruvate + Ammonia (R00782, EC 4.4.1.13). Catalysed by cysteine-S-conjugate beta-lyase: INT76_03065.
* Mercaptopyruvate => 3-Mercaptolactate. 3-Mercaptolactate + NAD+ <=> Mercaptopyruvate + NADH + H+ (R03104, EC 1.1.1.27). Catalysed by L-lactate dehydrogenase: INT76_02105.
* L-Cystine => Thiocysteine. L-Cystine + H2O <=> Pyruvate + Ammonia + Thiocysteine (R02408, EC 4.4.1.13). Catalysed by cysteine-S-conjugate beta-lyase: INT76_03065.
* L-Serine => Dehydroalanine. L-Serine <=> Dehydroalanine + H2O (R00590, EC 4.3.1.17). Catalysed by L-serine dehydratase: sdaAA (INT76_07355), sdaAB (INT76_07360).
* O-Phospho-L-serine <=> 3-Phosphonooxypyruvate. O-Phospho-L-serine + 2-Oxoglutarate <=> 3-Phosphonooxypyruvate + L-Glutamate (R04173, EC 2.6.1.52). Catalysed by phosphoserine aminotransferase: serC (INT76_02945).
* 3-Phosphonooxypyruvate <=> 3-Phospho-D-glycerate. 3-Phospho-D-glycerate + NAD+ <=> 3-Phosphonooxypyruvate + NADH + H+ (R01513, EC 1.1.1.95). Catalysed by D-3-phosphoglycerate dehydrogenase / 2-oxoglutarate reductase: INT76_02935.
* O-Phospho-L-serine => L-Cysteine. O-Phospho-L-serine + Hydrogen sulfide <=> L-Cysteine + Orthophosphate (R07274, EC 2.5.1.47). Catalysed by cysteine synthase: cysK.
* L-Methionine S-oxide => L-Methionine. L-Methionine + Thioredoxin disulfide + H2O <=> L-Methionine S-oxide + Thioredoxin (R02025, EC 1.8.4.14). Catalysed by L-methionine (R)-S-oxide reductase: INT76_03495.

This pathway is Cysteine and methionine metabolism - Streptococcus oriscaviae.
KEGG pathway sos00270
Class: Metabolism > Amino acid metabolism

Cysteine and methionine are sulfur-containing amino acids. Cysteine is synthesized from serine through different pathways in different organism groups. In bacteria and plants, cysteine is converted from serine (via acetylserine) by transfer of hydrogen sulfide. In animals, methionine-derived homocysteine is used as sulfur source and its condensation product with serine (cystathionine) is converted to cysteine. Cysteine is metabolized to pyruvate in multiple routes. Methionine is an essential amino acid, which animals cannot synthesize. In bacteria and plants, methionine is synthesized from aspartate. S-Adenosylmethionine (SAM), synthesized from methionine and ATP, is a methyl group donor in many important transfer reactions including DNA methylation for regulation of gene expression. SAM may also be used to regenerate methionine in the methionine salvage pathway.

## Modules complete in this genome
* Cysteine biosynthesis, serine => cysteine (M00021)
* Methionine biosynthesis, aspartate => homoserine => methionine (M00017)
